Myo-inositol degradation into D-glucuronate in Penicillium griseofulvum

Class: Polyol metabolism. Proteins placed by automatic annotation (unreviewed entries).

Sub-pathway: D-glucuronate from myo-inositol
Step 1 of 1: inositol oxygenase (EC 1.13.99.1). Genes: PGRI_072300 (A0A135LYP8)
  myo-inositol + O2 = D-glucuronate + H2O + H(+) [RHEA:23696]
